Organism: Pseudomassariella vexata. Proteins placed by automatic annotation (unreviewed entries).

Member: glutamate synthase (NADH) (EC 1.4.1.14). Genes: BCR38DRAFT_342999 (A0A1Y2DYA2)
  2 L-glutamate + NAD(+) = L-glutamine + 2-oxoglutarate + NADH + H(+) [RHEA:13753]

Pathway: nitrogen metabolism (energy metabolism) in Pseudomassariella vexata.
